Solute transport > channels > VIC superfamily
Musa acuminata, MapMan bin assignment (PLAZA 5.0)

Identifier: 24.3.2
Parent bin: Solute transport > channels
Child terms with annotated genes: Solute transport > channels > VIC superfamily > voltage-gated calcium cation channel (TPC) (1); Solute transport > channels > VIC superfamily > voltage-gated potassium cation channel (AKT/SKOR/GORK) (19); Solute transport > channels > VIC superfamily > voltage-gated potassium cation channel (TPK/KCO) (5); Solute transport > channels > VIC superfamily > cyclic nucleotide-gated cation channel (CNGC) (17); Solute transport > channels > VIC superfamily > cation channel (DMI1) (3)

Solute transport > channels > VIC superfamily > voltage-gated calcium cation channel (TPC) (1):
Ma04_g15260

Solute transport > channels > VIC superfamily > voltage-gated potassium cation channel (AKT/SKOR/GORK) (19):
Ma04_g08980, Ma08_g27890, Ma02_g10990, Ma06_g07260, Ma09_g06310, Ma03_g21570, Ma04_g25060, Ma07_g09180, Ma05_g09570, Ma06_g25570, Ma05_g09470, Ma10_g27850, Ma08_g23650, Ma03_g18160, Ma06_g28610, Ma06_g08930, Ma01_g21950, Ma04_g08970, Ma09_g15250

Solute transport > channels > VIC superfamily > voltage-gated potassium cation channel (TPK/KCO) (5):
Ma01_g08720 Ma03_g30140 Ma07_g02110 Ma09_g16020 Ma09_g22470

Solute transport > channels > VIC superfamily > cyclic nucleotide-gated cation channel (CNGC) (17):
Ma01_g04010, Ma03_g04790, Ma04_g34940, Ma04_g35260, Ma05_g04490, Ma05_g26660, Ma05_g28680, Ma06_g09510, Ma06_g15790, Ma06_g24930, Ma07_g16420, Ma08_g30570, Ma09_g09060, Ma09_g27430, Ma09_g30510, Ma10_g29510, Ma11_g10420

Solute transport > channels > VIC superfamily > cation channel (DMI1) (3):
Ma07_g25210, Ma06_g03130, Ma07_g24610
